7-cyano-7-deazaguanine biosynthesis in Pontimicrobium aquaticum

Class: Purine metabolism. Proteins placed by automatic annotation (unreviewed entries).

Member: 6-carboxytetrahydropterin synthase (EC 4.1.2.50). Genes: E5167_06740 (A0A4U0EX20), E5167_02865 (A0A4U0F5T7)
  7,8-dihydroneopterin 3'-triphosphate + H2O = 6-carboxy-5,6,7,8-tetrahydropterin + triphosphate + acetaldehyde + 2 H(+) [RHEA:27966]
Member: 7-carboxy-7-deazaguanine synthase (EC 4.3.99.3). Genes: queE (E5167_04585, A0A4U0EZ57)
  6-carboxy-5,6,7,8-tetrahydropterin + H(+) = 7-carboxy-7-carbaguanine + NH4(+) [RHEA:27974]
